Organism: Neobacillus massiliamazoniensis. Proteins placed by automatic annotation (unreviewed entries).

Sub-pathway: D-alanine from L-alanine
Step 1 of 1: alanine racemase (EC 5.1.1.1). Genes: BN000_05197 (A0A0U1P4D2)
  L-alanine = D-alanine [RHEA:20249]

Pathway: D-alanine biosynthesis (amino-acid biosynthesis) in Neobacillus massiliamazoniensis.
